Organism: Sistotremastrum suecicum HHB10207 ss-3. Proteins placed by automatic annotation (unreviewed entries).

Member: nitrite reductase [NAD(P)H] (EC 1.7.1.4); nitrite reductase (NADH) (EC 1.7.1.15). Genes: SISSUDRAFT_1070976 (A0A166D260)
  NH4(+) + 3 NAD(+) + 2 H2O = nitrite + 3 NADH + 5 H(+) [RHEA:24628]
  NH4(+) + 3 NADP(+) + 2 H2O = nitrite + 3 NADPH + 5 H(+) [RHEA:24632]

Pathway: nitrate reduction (assimilation) (nitrogen metabolism) in Sistotremastrum suecicum HHB10207 ss-3.
